Adenosylcobalamin biosynthesis in Thermosulfurimonas marina

Class: Cofactor biosynthesis. Proteins placed by automatic annotation (unreviewed entries).

Sub-pathway: cob(II)yrinate a,c-diamide from sirohydrochlorin (anaerobic route)
Step 6 of 10: cobalt-precorrin-5B (C(1))-methyltransferase (EC 2.1.1.195). Genes: cbiD (FVE67_06260, A0A6H1WTC0)
  Co-precorrin-5B + S-adenosyl-L-methionine = Co-precorrin-6A + S-adenosyl-L-homocysteine [RHEA:26285]
Step 10 of 10: cobyrinate a,c-diamide synthase (glutamine-hydrolyzing) (EC 6.3.5.11). Genes: cbiA (FVE67_01425, A0A6H1WQW9), cbiA (FVE67_01890, A0A6H1WR08)
  cob(II)yrinate + 2 L-glutamine + 2 ATP + 2 H2O = cob(II)yrinate a,c diamide + 2 L-glutamate + 2 ADP + 2 phosphate + 2 H(+) [RHEA:26289]

Sub-pathway: adenosylcobalamin from cob(II)yrinate a,c-diamide
Step 5 of 7: adenosylcobinamide-phosphate guanylyltransferase (EC 2.7.7.62); adenosylcobinamide kinase (EC 2.7.1.156). Genes: FVE67_03775 (A0A6H1WRW8)
  adenosylcob(III)inamide phosphate + GTP + H(+) = adenosylcob(III)inamide-GDP + diphosphate [RHEA:22712]
  adenosylcob(III)inamide + GTP = adenosylcob(III)inamide phosphate + GDP + H(+) [RHEA:15765]
  adenosylcob(III)inamide + ATP = adenosylcob(III)inamide phosphate + ADP + H(+) [RHEA:15769]
Step 7 of 7: adenosylcobinamide-GDP ribazoletransferase (EC 2.7.8.26). Genes: cobS (FVE67_02325, A0A6H1WR87)
  alpha-ribazole 5'-phosphate + adenosylcob(III)inamide-GDP = adenosylcob(III)alamin 5'-phosphate + GMP + H(+) [RHEA:23560]
  alpha-ribazole + adenosylcob(III)inamide-GDP = adenosylcob(III)alamin + GMP + H(+) [RHEA:16049]

Not placed at a step:
Member: threonine-phosphate decarboxylase (EC 4.1.1.81). Genes: FVE67_07620 (A0A6H1WU11)
  O-phospho-L-threonine + H(+) = (R)-1-aminopropan-2-yl phosphate + CO2 [RHEA:11492]
Other members. Genes: cobI (FVE67_01260, A0A6H1WQP1), cobJ (FVE67_06245, A0A6H1WT75), cbiT (FVE67_06255, A0A6H1WT83), FVE67_06265 (A0A6H1WTF2), cobM (FVE67_06250, A0A6H1WTH9), cobQ (FVE67_07145, A0A6H1WTQ0), cobD (FVE67_08270, A0A6H1WUF5)
